One subsystem of Minicystis-rosea (paromita98/RECONSTRUCTION-OF-GENOME-SCALE-METABOLIC-MODEL), a genome-scale metabolic model of Minicystis rosea: 5 reactions.

- H2O + GTP -> 2 H+ + Formate + 7,8-Dihydroneopterin 3'-triphosphate in the cytosol. GTP 7,8-8,9-dihydrolase (EC 3.5.4.16), no gene assigned. KEGG R00424; MetaNetX MNXR100453.
- H2O + Formamidopyrimidine nucleoside triphosphate <-> H+ + Formate + 2,5-Diaminopyrimidine nucleoside triphosphate in the cytosol. formamidopyrimidine nucleoside triphosphate amidohydrolase (EC 3.5.4.16), no gene assigned. MetaNetX MNXR105382.
- 2,5-Diaminopyrimidine nucleoside triphosphate <-> 2,5-Diamino-6-(5'-triphosphoryl-3',4'-trihydroxy-2'-oxopentyl)- amino-4-oxopyrimidine in the cytosol. 2,5-Diaminopyrimidine nucleoside triphosphate mutase (EC 3.5.4.16), no gene assigned. KEGG R05048; MetaNetX MNXR105383.
- 2,5-Diamino-6-(5'-triphosphoryl-3',4'-trihydroxy-2'-oxopentyl)- amino-4-oxopyrimidine -> H2O + 7,8-Dihydroneopterin 3'-triphosphate in the cytosol. 2-Amino-4-hydroxy-6-(erythro-1,2,3-trihydroxypropyl) dihydropteridine triphosphate hydrolase (EC 3.5.4.16), no gene assigned. KEGG R04639; MetaNetX MNXR105370.
- H2O + GTP -> H+ + Formamidopyrimidine nucleoside triphosphate in the cytosol. GTP 8,9-hydrolase (EC 3.5.4.16), no gene assigned. MetaNetX MNXR105308.

Subsystem: tetrahydromonapterin biosynthesis